Organism: Sebaldella termitidis ATCC 33386, genome GCF_000024405.1 (Fusobacteriota); 17 of 23 orthologous groups of one pathway present.

- AroGA, 3-deoxy-D-arabino-heptulosonate 7-phosphate (DAHP) synthase (COG2876; EC 2.5.1.54): STERM_RS11935 (WP_012861874.1, 340 aa)
  D-erythrose 4-phosphate + phosphoenolpyruvate + H2O = 7-phospho-2-dehydro-3-deoxy-D-arabino-heptonate + phosphate
- AroB, 3-dehydroquinate synthetase (COG0337; EC 4.2.3.4): STERM_RS11920 (WP_012861871.1, 354 aa)
  7-phospho-2-dehydro-3-deoxy-D-arabino-heptonate = 3-dehydroquinate + phosphate
- AroQ, 3-dehydroquinate dehydratase (COG0757; EC 4.2.1.10): STERM_RS11635 (WP_012861814.1, 144 aa)
  3-dehydroquinate = 3-dehydroshikimate + H2O
- AroE, Shikimate 5-dehydrogenase (COG0169; EC 1.1.1.25): STERM_RS11665 (WP_012861820.1, 271 aa)
  shikimate + NADP(+) = 3-dehydroshikimate + NADPH + H(+)
- AroK, Shikimate kinase (COG0703; EC 2.7.1.71): STERM_RS11640 (WP_012861815.1, 165 aa)
  shikimate + ATP = 3-phosphoshikimate + ADP + H(+)
- AroA, 5-enolpyruvylshikimate-3-phosphate synthase (COG0128; EC 2.5.1.19): STERM_RS11915 (WP_012861870.1, 424 aa)
  3-phosphoshikimate + phosphoenolpyruvate = 5-O-(1-carboxyvinyl)-3-phosphoshikimate + phosphate
- AroC, Chorismate synthase (COG0082; EC 4.2.3.5): STERM_RS11900 (WP_012861867.1, 366 aa)
  5-O-(1-carboxyvinyl)-3-phosphoshikimate = chorismate + phosphate
- PheA, Chorismate mutase (COG1605; EC 5.4.99.5): STERM_RS11675 (WP_012861822.1, 378 aa)
  chorismate = prephenate
- PheA2, Prephenate dehydratase (COG0077; EC 4.2.1.51): STERM_RS11675 (WP_012861822.1, 378 aa)
  prephenate + H(+) = 3-phenylpyruvate + CO2 + H2O
- TyrA, Prephenate dehydrogenase (COG0287; EC 1.3.1.12): STERM_RS11930 (WP_012861873.1, 282 aa)
  prephenate + NAD(+) = 3-(4-hydroxyphenyl)pyruvate + CO2 + NADH
- TrpE, Anthranilate/para-aminobenzoate synthases component I (COG0147): STERM_RS16290 (WP_012862722.1, 419 aa)
- PabA, Anthranilate/para-aminobenzoate synthase component II (glutamine amidotransferase) (COG0512): STERM_RS22575 (WP_012862723.1, 197 aa)
- TrpD, Anthranilate phosphoribosyltransferase glycosyltransferase domain (COG0547; EC 2.4.2.18): STERM_RS22580 (WP_012862724.1, 339 aa)
  N-(5-phospho-beta-D-ribosyl)anthranilate + diphosphate = 5-phospho-alpha-D-ribose 1-diphosphate + anthranilate
- TrpF, Phosphoribosylanthranilate isomerase (COG0135; EC 5.3.1.24): STERM_RS16305 (WP_012862726.1, 196 aa)
  N-(5-phospho-beta-D-ribosyl)anthranilate = 1-(2-carboxyphenylamino)-1-deoxy-D-ribulose 5-phosphate
- TrpC, Indole-3-glycerol phosphate synthase (COG0134; EC 4.1.1.48): STERM_RS16300 (WP_012862725.1, 244 aa)
  1-(2-carboxyphenylamino)-1-deoxy-D-ribulose 5-phosphate + H(+) = (1S,2R)-1-C-(indol-3-yl)glycerol 3-phosphate + CO2 + H2O
- TrpA, Tryptophan synthase alpha chain (COG0159; EC 4.2.1.20): STERM_RS16315 (WP_012862728.1, 252 aa)
  (1S,2R)-1-C-(indol-3-yl)glycerol 3-phosphate + L-serine = D-glyceraldehyde 3-phosphate + L-tryptophan + H2O
- TrpB, Tryptophan synthase beta chain (COG0133; EC 4.2.1.20): STERM_RS16310 (WP_012862727.1, 393 aa)
  (1S,2R)-1-C-(indol-3-yl)glycerol 3-phosphate + L-serine = D-glyceraldehyde 3-phosphate + L-tryptophan + H2O
Not found in this genome: AroG1 (COG0722), AroG2 (COG3200), AroD (COG0710), AroK2 (COG1685), AroH (COG4401), TrpB2 (COG1350)

Pathway or system: Aromatic amino acid biosynthesis.
